Organism: Aurantimonas endophytica. Proteins placed by automatic annotation (unreviewed entries).

Other members. Genes: efp (GGR03_003053, A0A7W6MQG3)

Pathway: polypeptide chain elongation (protein biosynthesis) in Aurantimonas endophytica.
